Pathway: Valine, leucine and isoleucine biosynthesis - Macrococcus armenti
KEGG pathway mary00290
Organism: Macrococcus armenti (Prokaryotes > Bacteria > Bacilli > Macrococcus)
Projected from a reference pathway through KEGG orthologs, so not all of it need apply to this organism.
Class: Metabolism > Amino acid metabolism

[Reactions]
* Pyruvate => (S)-2-Acetolactate. (S)-2-Acetolactate + CO2 <=> 2 Pyruvate (R00226, EC 2.2.1.6). Catalysed by acetolactate synthase I/II/III large subunit: alsS (LAU42_00055).
* 3-Methyl-2-oxobutanoic acid => L-Valine. L-Valine + 2-Oxoglutarate <=> 3-Methyl-2-oxobutanoic acid + L-Glutamate (R01214, EC 2.6.1.42). Catalysed by branched-chain amino acid aminotransferase: LAU42_11065.
* 2-Oxobutanoate => (S)-2-Aceto-2-hydroxybutanoate. Pyruvate + 2-Oxobutanoate <=> (S)-2-Aceto-2-hydroxybutanoate + CO2 (R08648, EC 2.2.1.6). Catalysed by acetolactate synthase I/II/III large subunit: alsS.
* (S)-3-Methyl-2-oxopentanoic acid => L-Isoleucine. L-Isoleucine + 2-Oxoglutarate <=> (S)-3-Methyl-2-oxopentanoic acid + L-Glutamate (R02199, EC 2.6.1.42). Catalysed by branched-chain amino acid aminotransferase: LAU42_11065.
* 3-Methyl-2-oxobutanoic acid => L-Valine. L-Valine + H2O + NAD+ <=> 3-Methyl-2-oxobutanoic acid + Ammonia + NADH + H+ (R01434, EC 1.4.1.9). Catalysed by leucine dehydrogenase: LAU42_06200.
* (S)-3-Methyl-2-oxopentanoic acid => L-Isoleucine. L-Isoleucine + NAD+ + H2O <=> (S)-3-Methyl-2-oxopentanoic acid + Ammonia + NADH + H+ (R02196, EC 1.4.1.9). Catalysed by leucine dehydrogenase: LAU42_06200.
* L-Leucine <=> 4-Methyl-2-oxopentanoate. L-Leucine + H2O + NAD+ <=> 4-Methyl-2-oxopentanoate + Ammonia + NADH + H+ (R01088, EC 1.4.1.9). Catalysed by leucine dehydrogenase: LAU42_06200.
* L-Leucine <=> 4-Methyl-2-oxopentanoate. L-Leucine + 2-Oxoglutarate <=> 4-Methyl-2-oxopentanoate + L-Glutamate (R01090, EC 2.6.1.42). Catalysed by branched-chain amino acid aminotransferase: LAU42_11065.
